Nitrate reduction (assimilation) in Echinicola vietnamensis DSM 17526

Class: Nitrogen metabolism. Proteins placed by automatic annotation (unreviewed entries).

Other members. Genes: Echvi_1901 (L0FZH5)
